Cyanoamino acid metabolism - Caldimonas brevitalea
KEGG pathway pbh00460
Organism: Caldimonas brevitalea (Prokaryotes > Bacteria > Betaproteobacteria > Caldimonas)
The steps and any description are KEGG's general ones. This genome's genes are matched to them by orthology.
Class: Metabolism > Metabolism of other amino acids

[Reactions]
  L-Asparagine => L-Aspartate. L-Asparagine + H2O <=> L-Aspartate + Ammonia (R00485, EC 3.5.1.1). Catalysed by L-asparaginase: AAW51_2566; L-asparaginase / beta-aspartyl-peptidase: iaaA (AAW51_1163).
  3-Cyano-L-alanine => gamma-Glutamyl-beta-cyanoalanine. 3-Cyano-L-alanine + L-Glutamate <=> gamma-Glutamyl-beta-cyanoalanine + H2O (R03970, EC 2.3.2.2). Catalysed by gamma-glutamyltranspeptidase / glutathione hydrolase: ggt (AAW51_1942), ggt (AAW51_3820).
  3-Aminopropiononitrile => gamma-Glutamyl-beta-aminopropiononitrile. 3-Aminopropiononitrile + L-Glutamate <=> gamma-Glutamyl-beta-aminopropiononitrile + H2O (R03971, EC 2.3.2.2). Catalysed by gamma-glutamyltranspeptidase / glutathione hydrolase: ggt.
  Dhurrin => (S)-4-Hydroxymandelonitrile. Dhurrin + H2O <=> (S)-4-Hydroxymandelonitrile + beta-D-Glucose (R10035, EC 3.2.1.21). Catalysed by beta-glucosidase: bglX (AAW51_3720); beta-glucosidase: bglB (AAW51_1070), bglB (AAW51_2947).
  Glycine <=> L-Serine. 5,10-Methylenetetrahydrofolate + Glycine + H2O <=> Tetrahydrofolate + L-Serine (R00945, EC 2.1.2.1). Catalysed by glycine hydroxymethyltransferase: glyA (AAW51_0369), glyA (AAW51_1451).
  Prunasin => Mandelonitrile. Prunasin + H2O <=> Mandelonitrile + D-Glucose (R02558, EC 3.2.1.21). Catalysed by beta-glucosidase: bglX; beta-glucosidase: bglB.
  Amygdalin => Prunasin. Prunasin + D-Glucose <=> Amygdalin + H2O (R02985, EC 3.2.1.21). Catalysed by beta-glucosidase: bglX; beta-glucosidase: bglB.
  Lotaustralin => (2R)-2-Hydroxy-2-methylbutanenitrile. Lotaustralin + H2O <=> (2R)-2-Hydroxy-2-methylbutanenitrile + beta-D-Glucose (R10039, EC 3.2.1.21). Catalysed by beta-glucosidase: bglX; beta-glucosidase: bglB.
  Linamarin => Acetone cyanohydrin. Linamarin + H2O <=> Acetone cyanohydrin + beta-D-Glucose (R10040, EC 3.2.1.21). Catalysed by beta-glucosidase: bglX; beta-glucosidase: bglB.
